MapMan bin: RNA biosynthesis > RNA polymerase II-dependent transcription > transcription co-activation > SAGA complex > SPT recruitment module > assembly platform component TRA1
Species: Setaria italica
Database: MapMan bin assignment (PLAZA 5.0)
Identifier: 15.3.4.3.3.1
Parent bin: RNA biosynthesis > RNA polymerase II-dependent transcription > transcription co-activation > SAGA complex > SPT recruitment module

Genes assigned to this bin (1):
- Seita.2G412100
